1-deoxy-D-xylulose 5-phosphate biosynthesis in Cnuibacter physcomitrellae

Class: Metabolic intermediate biosynthesis. Proteins placed by automatic annotation (unreviewed entries).

Sub-pathway: 1-deoxy-D-xylulose 5-phosphate from D-glyceraldehyde 3-phosphate and pyruvate
Step 1 of 1: 1-deoxy-D-xylulose-5-phosphate synthase (EC 2.2.1.7). Genes: dxs (B5808_09650, A0A1X9LK00)
  D-glyceraldehyde 3-phosphate + pyruvate + H(+) = 1-deoxy-D-xylulose 5-phosphate + CO2 [RHEA:12605]
